A KEGG organism pathway
Organism: Sulfurimonas marina (Prokaryotes > Bacteria > Campylobacterota > Sulfurimonas)
Genes are placed on KEGG's reference pathway by orthology. The organism may not use every step.
Only part of this genome's gene assignments is listed here.

[Reactions]
- L-Tyrosine => L-Tyrosyl-tRNA(Tyr). ATP + L-Tyrosine + tRNA(Tyr) <=> AMP + Diphosphate + L-Tyrosyl-tRNA(Tyr) (R02918, EC 6.1.1.1). Catalysed by tyrosyl-tRNA synthetase: FJR03_04075.
- L-Alanine => L-Alanyl-tRNA. ATP + L-Alanine + tRNA(Ala) <=> AMP + Diphosphate + L-Alanyl-tRNA (R03038, EC 6.1.1.7). Catalysed by alanyl-tRNA synthetase: alaS (FJR03_09870).
- L-Arginine => L-Arginyl-tRNA(Arg). ATP + L-Arginine + tRNA(Arg) <=> AMP + Diphosphate + L-Arginyl-tRNA(Arg) (R03646, EC 6.1.1.19). Catalysed by arginyl-tRNA synthetase: FJR03_01820.
- L-Asparaginyl-tRNA(Asn) => L-Aspartyl-tRNA(Asn). L-Asparaginyl-tRNA(Asn) + L-Glutamate + Orthophosphate + ADP <=> L-Aspartyl-tRNA(Asn) + L-Glutamine + ATP + H2O (R04212, EC 6.3.5.6). Catalysed by aspartyl-tRNA(Asn)/glutamyl-tRNA(Gln) amidotransferase subunit A: gatA (FJR03_04335); aspartyl-tRNA(Asn)/glutamyl-tRNA(Gln) amidotransferase subunit B: gatB (FJR03_07525); aspartyl-tRNA(Asn)/glutamyl-tRNA(Gln) amidotransferase subunit C: gatC (FJR03_07230).
- L-Cysteine => L-Cysteinyl-tRNA(Cys). ATP + L-Cysteine + tRNA(Cys) <=> AMP + Diphosphate + L-Cysteinyl-tRNA(Cys) (R03650, EC 6.1.1.16). Catalysed by cysteinyl-tRNA synthetase: FJR03_07025.
- L-Glutamine => Glutaminyl-tRNA. ATP + L-Glutamine + tRNA(Gln) <=> AMP + Diphosphate + Glutaminyl-tRNA (R03652, EC 6.1.1.18). Catalysed by glutaminyl-tRNA synthetase: FJR03_05860.
- Glutaminyl-tRNA => L-Glutamyl-tRNA(Gln). Glutaminyl-tRNA + L-Glutamate + Orthophosphate + ADP <=> L-Glutamyl-tRNA(Gln) + L-Glutamine + ATP + H2O (R03905, EC 6.3.5.7). Catalysed by aspartyl-tRNA(Asn)/glutamyl-tRNA(Gln) amidotransferase subunit A: gatA; aspartyl-tRNA(Asn)/glutamyl-tRNA(Gln) amidotransferase subunit B: gatB; aspartyl-tRNA(Asn)/glutamyl-tRNA(Gln) amidotransferase subunit C: gatC.
- Glycine => Glycyl-tRNA(Gly). ATP + Glycine + tRNA(Gly) <=> AMP + Diphosphate + Glycyl-tRNA(Gly) (R03654, EC 6.1.1.14). Catalysed by glycyl-tRNA synthetase alpha chain: glyQ (FJR03_09440); glycyl-tRNA synthetase beta chain: FJR03_05180.
- L-Histidine => L-Histidyl-tRNA(His). ATP + L-Histidine + tRNA(His) <=> AMP + Diphosphate + L-Histidyl-tRNA(His) (R03655, EC 6.1.1.21). Catalysed by histidyl-tRNA synthetase: FJR03_06115.
- L-Isoleucine => L-Isoleucyl-tRNA(Ile). ATP + L-Isoleucine + tRNA(Ile) <=> AMP + Diphosphate + L-Isoleucyl-tRNA(Ile) (R03656, EC 6.1.1.5). Catalysed by isoleucyl-tRNA synthetase: ileS (FJR03_04410).
- L-Leucine => L-Leucyl-tRNA. ATP + L-Leucine + tRNA(Leu) <=> AMP + Diphosphate + L-Leucyl-tRNA (R03657, EC 6.1.1.4). Catalysed by leucyl-tRNA synthetase: FJR03_08525.
- L-Lysine => L-Lysyl-tRNA. ATP + L-Lysine + tRNA(Lys) <=> AMP + Diphosphate + L-Lysyl-tRNA (R03658, EC 6.1.1.6). Catalysed by lysyl-tRNA synthetase, class II: lysS (FJR03_07360).
- L-Methionine => L-Methionyl-tRNA. ATP + L-Methionine + tRNA(Met) <=> AMP + Diphosphate + L-Methionyl-tRNA (R03659, EC 6.1.1.10). Catalysed by methionyl-tRNA synthetase: metG (FJR03_05810).
- L-Methionyl-tRNA + 10-Formyltetrahydrofolate <=> Tetrahydrofolate + N-Formylmethionyl-tRNA (R03940, EC 2.1.2.9). Catalysed by methionyl-tRNA formyltransferase: FJR03_04200.
- L-Phenylalanine => L-Phenylalanyl-tRNA(Phe). ATP + L-Phenylalanine + tRNA(Phe) <=> AMP + Diphosphate + L-Phenylalanyl-tRNA(Phe) (R03660, EC 6.1.1.20). Catalysed by phenylalanyl-tRNA synthetase alpha chain: pheS (FJR03_04670); phenylalanyl-tRNA synthetase beta chain: FJR03_04675.
- L-Proline => L-Prolyl-tRNA(Pro). ATP + L-Proline + tRNA(Pro) <=> AMP + Diphosphate + L-Prolyl-tRNA(Pro) (R03661, EC 6.1.1.15). Catalysed by prolyl-tRNA synthetase: FJR03_04020.
- L-Serine => L-Seryl-tRNA(Ser). ATP + L-Serine + tRNA(Ser) <=> AMP + Diphosphate + L-Seryl-tRNA(Ser) (R03662, EC 6.1.1.11). Catalysed by seryl-tRNA synthetase: serS (FJR03_08975).
- L-Threonine => L-Threonyl-tRNA(Thr). ATP + L-Threonine + tRNA(Thr) <=> AMP + Diphosphate + L-Threonyl-tRNA(Thr) (R03663, EC 6.1.1.3). Catalysed by threonyl-tRNA synthetase: FJR03_10480.
- L-Tryptophan => L-Tryptophanyl-tRNA(Trp). ATP + L-Tryptophan + tRNA(Trp) <=> AMP + Diphosphate + L-Tryptophanyl-tRNA(Trp) (R03664, EC 6.1.1.2). Catalysed by tryptophanyl-tRNA synthetase: trpS (FJR03_01615).
- L-Valine => L-Valyl-tRNA(Val). ATP + L-Valine + tRNA(Val) <=> AMP + Diphosphate + L-Valyl-tRNA(Val) (R03665, EC 6.1.1.9). Catalysed by valyl-tRNA synthetase: FJR03_07680.
- L-Aspartate => L-Aspartyl-tRNA(Asp). tRNA(Asp) + L-Aspartate + ATP <=> L-Aspartyl-tRNA(Asp) + Diphosphate + AMP (R05577, EC 6.1.1.12). Catalysed by aspartyl-tRNA synthetase: aspS (FJR03_05690).
- L-Glutamate => L-Glutamyl-tRNA(Glu). tRNA(Glu) + L-Glutamate + ATP <=> L-Glutamyl-tRNA(Glu) + Diphosphate + AMP (R05578, EC 6.1.1.17). Catalysed by glutamyl-tRNA synthetase: FJR03_10825.
- L-Serine => L-Seryl-tRNA(Sec). ATP + L-Serine + tRNA(Sec) <=> AMP + Diphosphate + L-Seryl-tRNA(Sec) (R08218, EC 6.1.1.11). Catalysed by seryl-tRNA synthetase: serS.

[Other genes on the map]
- FJR03_07745: tRNA-Ile [K14227]
- FJR03_08665: tRNA-Phe [K14231]
- FJR03_01355: tRNA-Trp [K14235]

This pathway is Aminoacyl-tRNA biosynthesis - Sulfurimonas marina.
KEGG pathway smax00970
Class: Genetic Information Processing > Translation
